FMN biosynthesis in Pseudoduganella lutea

Class: Cofactor biosynthesis. Proteins placed by automatic annotation (unreviewed entries).

Sub-pathway: FMN from riboflavin (ATP route)
Step 1 of 1: riboflavin kinase (EC 2.7.1.26); FAD synthase (EC 2.7.7.2). Genes: EWM63_18815 (A0A4P6KZT9)
  riboflavin + ATP = FMN + ADP + H(+) [RHEA:14357]
  FMN + ATP + H(+) = FAD + diphosphate [RHEA:17237]
